CDP-diacylglycerol biosynthesis in Toxoplasma gondii

Class: Phospholipid metabolism. Proteins placed by automatic annotation (unreviewed entries).

Sub-pathway: CDP-diacylglycerol from sn-glycerol 3-phosphate
Step 3 of 3: phosphatidate cytidylyltransferase (EC 2.7.7.41). Genes: A0A191SG65
  a 1,2-diacyl-sn-glycero-3-phosphate + CTP + H(+) = a CDP-1,2-diacyl-sn-glycerol + diphosphate [RHEA:16229]

Not placed at a step:
Other members. Genes: TGRH88_053650 (A0A7J6JWL9), TGRH88_037980 (A0A7J6K8Z3)
